Organism: Luteimonas marina. Proteins placed by automatic annotation (unreviewed entries).

Member: D-alanine--D-alanine ligase (EC 6.3.2.4). Genes: ddl (FQY83_16555, A0A5C5TV42)
  2 D-alanine + ATP = D-alanyl-D-alanine + ADP + phosphate + H(+) [RHEA:11224]
Member: UDP-N-acetylmuramate dehydrogenase (EC 1.3.1.98). Genes: murB (FQY83_01200, A0A5C5UBK7)
  UDP-N-acetyl-alpha-D-muramate + NADP(+) = UDP-N-acetyl-3-O-(1-carboxyvinyl)-alpha-D-glucosamine + NADPH + H(+) [RHEA:12248]
Member: UDP-N-acetylmuramoyl-L-alanine--D-glutamate ligase (EC 6.3.2.9); UDP-N-acetylmuramoyl-L-alanine--L-glutamate ligase (EC 6.3.2.53). Genes: murD2 (FQY83_14425, A0A5C5TYF5)
  UDP-N-acetyl-alpha-D-muramoyl-L-alanine + D-glutamate + ATP = UDP-N-acetyl-alpha-D-muramoyl-L-alanyl-D-glutamate + ADP + phosphate + H(+) [RHEA:16429]
  UDP-N-acetyl-alpha-D-muramoyl-L-alanine + L-glutamate + ATP = UDP-N-acetyl-alpha-D-muramoyl-L-alanyl-L-glutamate + ADP + phosphate + H(+) [RHEA:58816]
Member: UDP-N-acetylglucosamine 1-carboxyvinyltransferase (EC 2.5.1.7). Genes: murA (FQY83_12135, A0A5C5U0W5)
  phosphoenolpyruvate + UDP-N-acetyl-alpha-D-glucosamine = UDP-N-acetyl-3-O-(1-carboxyvinyl)-alpha-D-glucosamine + phosphate [RHEA:18681]
Member: UDP-N-acetylmuramate--L-alanine ligase (EC 6.3.2.8). Genes: murC (FQY83_16560, A0A5C5TVB0)
  UDP-N-acetyl-alpha-D-muramate + L-alanine + ATP = UDP-N-acetyl-alpha-D-muramoyl-L-alanine + ADP + phosphate + H(+) [RHEA:23372]
Member: UDP-N-acetylmuramoyl-L-alanyl-D-glutamate--2,6-diaminopimelate ligase (EC 6.3.2.13). Genes: murE (FQY83_16580, A0A5C5TTL4)
  UDP-N-acetyl-alpha-D-muramoyl-L-alanyl-D-glutamate + meso-2,6-diaminopimelate + ATP = UDP-N-acetyl-alpha-D-muramoyl-L-alanyl-gamma-D-glutamyl-meso-2,6-diaminopimelate + ADP + phosphate + H(+) [RHEA:23676]
Member: peptidoglycan glycosyltransferase (EC 2.4.99.28). Genes: ftsW (FQY83_16565, A0A5C5TVT4), mrcB (FQY83_10210, A0A5C5U0Y2), rodA (FQY83_11115, A0A5C5U2V8), FQY83_10965 (A0A5C5U3A5), mtgA (FQY83_07350, A0A5C5U6E6), pbpC (FQY83_03995, A0A5C5UCJ3)
  [GlcNAc-(1->4)-Mur2Ac(oyl-L-Ala-gamma-D-Glu-L-Lys-D-Ala-D-Ala)](n)-di-trans,octa-cis-undecaprenyl diphosphate + beta-D-GlcNAc-(1->4)-Mur2Ac(oyl-L-Ala-gamma-D-Glu-L-Lys-D-Ala-D-Ala)-di-trans,octa-cis-undecaprenyl diphosphate = [GlcNAc-(1->4)-Mur2Ac(oyl-L-Ala-gamma-D-Glu-L-Lys-D-Ala-D-Ala)](n+1)-di-trans,octa-cis-undecaprenyl diphosphate + di-trans,octa-cis-undecaprenyl diphosphate + H(+) [RHEA:23708]
Member: UDP-N-acetylmuramoyl-tripeptide--D-alanyl-D-alanine ligase (EC 6.3.2.10). Genes: murF (FQY83_16575, A0A5C5TWI7)
  D-alanyl-D-alanine + UDP-N-acetyl-alpha-D-muramoyl-L-alanyl-gamma-D-glutamyl-meso-2,6-diaminopimelate + ATP = UDP-N-acetyl-alpha-D-muramoyl-L-alanyl-gamma-D-glutamyl-meso-2,6-diaminopimeloyl-D-alanyl-D-alanine + ADP + phosphate + H(+) [RHEA:28374]
Member: phospho-N-acetylmuramoyl-pentapeptide-transferase (EC 2.7.8.13). Genes: mraY (FQY83_16570, A0A5C5TVJ9)
  UDP-N-acetyl-alpha-D-muramoyl-L-alanyl-gamma-D-glutamyl-meso-2,6-diaminopimeloyl-D-alanyl-D-alanine + di-trans,octa-cis-undecaprenyl phosphate = di-trans,octa-cis-undecaprenyl diphospho-N-acetyl-alpha-D-muramoyl-L-alanyl-D-glutamyl-meso-2,6-diaminopimeloyl-D-alanyl-D-alanine + UMP [RHEA:28386]
Member: undecaprenyldiphospho-muramoylpentapeptide beta-N-acetylglucosaminyltransferase (EC 2.4.1.227). Genes: murG (FQY83_06330, A0A5C5U9V8)
  di-trans,octa-cis-undecaprenyl diphospho-N-acetyl-alpha-D-muramoyl-L-alanyl-D-glutamyl-meso-2,6-diaminopimeloyl-D-alanyl-D-alanine + UDP-N-acetyl-alpha-D-glucosamine = di-trans,octa-cis-undecaprenyl diphospho-[N-acetyl-alpha-D-glucosaminyl-(1->4)]-N-acetyl-alpha-D-muramoyl-L-alanyl-D-glutamyl-meso-2,6-diaminopimeloyl-D-alanyl-D-alanine + UDP + H(+) [RHEA:31227]
Member: UDP-N-acetyl-alpha-D-muramoyl-L-alanyl-L-glutamate epimerase (EC 5.1.1.23). Genes: murL (FQY83_14430, A0A5C5TZI3)
  UDP-N-acetyl-alpha-D-muramoyl-L-alanyl-L-glutamate + ATP + H2O = UDP-N-acetyl-alpha-D-muramoyl-L-alanyl-D-glutamate + AMP + diphosphate + H(+) [RHEA:58812]
Other members. Genes: ftsI (FQY83_16585, A0A5C5TW79), murJ (FQY83_09440, A0A5C5U1S3), FQY83_11100 (A0A5C5U305), FQY83_05825 (A0A5C5U9E4)

Pathway: peptidoglycan biosynthesis (cell wall biogenesis) in Luteimonas marina.
